Biotin biosynthesis II

Organism: Selaginella moellendorffii
Source: Plant Reactome R-SMO-1119610; GO: biotin biosynthetic process (GO:0009102)

Inferred computationally, by protein orthology, from the curated rice pathway; names of forms and residue numbers follow that pathway's proteins.

Part of: Cofactor biosyntheses

Steps in order:

Reaction 1: 8-amino-7-oxononanoate synthase
Reaction: pimeloyl-CoA + L-Ala -> 7-keto-8-aminopelargonate + CO2 + CoA-SH
Location: cytosol
Catalysed by: 8-amino-7-oxononanoate synthase, 8-amino-7-oxononanoate synthase activity (EC 2.3.1.47)
Where:
  L-Ala = L-alanine zwitterion
  7-keto-8-aminopelargonate = 8-amino-7-oxononanoic acid
  CoA-SH = coenzyme A(4-)
  8-amino-7-oxononanoate synthase = any of Homologues of aminotransferase (LOC_OS02G56300.1), Homologues of Threonine aldolase, Homologues of serine palmitoyltransferase 2 (LOC_OS11G31640.1)
  Homologues of aminotransferase (LOC_OS02G56300.1) = any of LOC9660808, LOC9650738
  Homologues of Threonine aldolase = any of LOC9645265, LOC9642575
  Homologues of serine palmitoyltransferase 2 (LOC_OS11G31640.1) = any of LOC9652534, LOC9653227
Leads to: step 2

Reaction 2: adenosylmethionine--8-amino-7-oxononanoate aminotransferase
Reaction: 7-keto-8-aminopelargonate + AdoMet -> S-adenosyl-4-methylthio-2-oxobutanoate + 7,8-diaminopelargonate
Location: cytosol
Catalysed by: adenosylmethionine--8-amino-7-oxononanoate transaminase, S-adenosyl-L-methionine:8-amino-7-oxononanoate transaminase activity (EC 2.6.1.62)
Where:
  AdoMet = S-adenosyl-L-methionine zwitterion
  S-adenosyl-4-methylthio-2-oxobutanoate = S-adenosyl-4-methylthio-2-oxobutanoic acid
  7,8-diaminopelargonate = 7,8-diaminononanoic acid
  adenosylmethionine--8-amino-7-oxononanoate transaminase = any of Homologues of aminotransferase (LOC_OS08G10510.1), Homologues of aminotransferase (LOC_OS03G44150), Homologues of aminotransferase (LOC_OS08G14770.1)
  Homologues of aminotransferase (LOC_OS08G10510.1) = any of LOC9646666, LOC9653571
  Homologues of aminotransferase (LOC_OS03G44150) = any of LOC9631393, LOC9646333
  Homologues of aminotransferase (LOC_OS08G14770.1) = any of LOC9641403, LOC9649542

Reaction 3: biotin synthase
Reaction: a sulfurated sulfur donor + a sulfur donor + dethiobiotin -> an unsulfurated sulfur acceptor + 9-mercaptodethiobiotin
Location: cytosol
Catalysed by: Homologues of biotin synthase (LOC_OS08G42730.1), biotin synthase activity (EC 2.8.1.6)
Where:
  Homologues of biotin synthase (LOC_OS08G42730.1) = any of LOC9647784, LOC9643418
Leads to: step 4

Reaction 4: biotin synthase
Reaction: 9-mercaptodethiobiotin -> Btn
Location: cytosol
Catalysed by: Homologues of biotin synthase (LOC_OS08G42730.1), biotin synthase activity (EC 2.8.1.6)
Where:
  Btn = biotin

Participating genes (14): LOC9631393, LOC9641403, LOC9642575, LOC9643418, LOC9645265, LOC9646333, LOC9646666, LOC9647784, LOC9649542, LOC9650738, LOC9652534, LOC9653227, LOC9653571, LOC9660808